A KEGG organism pathway
Organism: Robiginitalea rubriflava IMCC43444
The steps and any description are KEGG's general ones. This genome's genes are matched to them by orthology.
Only part of this genome's gene assignments is listed here.

## Reactions
- Enzyme N6-(dihydrolipoyl)lysine <=> Enzyme N6-(lipoyl)lysine. Enzyme N6-(dihydrolipoyl)lysine + NAD+ <=> Enzyme N6-(lipoyl)lysine + NADH + H+ (R07618, EC 1.8.1.4). Catalysed by dihydrolipoyl dehydrogenase: lpdA (ACT6NU_11590), lpdA (ACT6NU_12745).
- Succinyl-CoA <=> Succinate. ATP + Succinate + CoA <=> ADP + Orthophosphate + Succinyl-CoA (R00405, EC 6.2.1.5). Catalysed by succinyl-CoA synthetase alpha subunit: sucD (ACT6NU_13670); succinyl-CoA synthetase beta subunit: sucC (ACT6NU_10645).
- Fumarate <=> (S)-Malate. (S)-Malate <=> Fumarate + H2O (R01082, EC 4.2.1.2). Catalysed by fumarate hydratase, class II: fumC (ACT6NU_14090).

Name of this pathway: Citrate cycle (TCA cycle) - Robiginitalea rubriflava IMCC43444
KEGG pathway rrv00020
Class: Metabolism > Carbohydrate metabolism
